Lipoprotein biosynthesis (diacylglyceryl transfer) in Butyricimonas faecalis

Class: Protein modification. Proteins placed by automatic annotation (unreviewed entries).

Member: phosphatidylglycerol--prolipoprotein diacylglyceryl transferase (EC 2.5.1.145). Genes: lgt (D8S85_01010, A0A3Q9ILR1), lgt (D8S85_20130, A0A3Q9IWL2)
  L-cysteinyl-[prolipoprotein] + a 1,2-diacyl-sn-glycero-3-phospho-(1'-sn-glycerol) = an S-1,2-diacyl-sn-glyceryl-L-cysteinyl-[prolipoprotein] + sn-glycerol 1-phosphate + H(+) [RHEA:56712]
